FMN biosynthesis in Luteimonas wenzhouensis

Class: Cofactor biosynthesis. Proteins placed by automatic annotation (unreviewed entries).

Sub-pathway: FMN from riboflavin (ATP route)
Step 1 of 1: riboflavin kinase (EC 2.7.1.26); FAD synthase (EC 2.7.7.2). Genes: FQY79_01680 (A0A5C5U757)
  riboflavin + ATP = FMN + ADP + H(+) [RHEA:14357]
  FMN + ATP + H(+) = FAD + diphosphate [RHEA:17237]
